L-lysine biosynthesis via DAP pathway in Teichococcus aestuarii

Class: Amino-acid biosynthesis. Proteins placed by automatic annotation (unreviewed entries).

Sub-pathway: (S)-tetrahydrodipicolinate from L-aspartate
Step 1 of 4: aspartate kinase (EC 2.7.2.4). Genes: CR165_19200 (A0A2U1V021)
  L-aspartate + ATP = 4-phospho-L-aspartate + ADP [RHEA:23776]
Step 2 of 4: aspartate-semialdehyde dehydrogenase (EC 1.2.1.11). Genes: asd (CR165_09775, A0A2U1V4U9), asd (CR165_07370, A0A2U1V762)
  L-aspartate 4-semialdehyde + phosphate + NADP(+) = 4-phospho-L-aspartate + NADPH + H(+) [RHEA:24284]
Step 3 of 4: 4-hydroxy-tetrahydrodipicolinate synthase (EC 4.3.3.7). Genes: dapA (CR165_01050, A0A2U1V9M4)
  L-aspartate 4-semialdehyde + pyruvate = (2S,4S)-4-hydroxy-2,3,4,5-tetrahydrodipicolinate + H2O + H(+) [RHEA:34171]
Step 4 of 4: 4-hydroxy-tetrahydrodipicolinate reductase (EC 1.17.1.8). Genes: dapB (CR165_04745, A0A2U1V8E0)
  (S)-2,3,4,5-tetrahydrodipicolinate + NADP(+) + H2O = (2S,4S)-4-hydroxy-2,3,4,5-tetrahydrodipicolinate + NADPH + H(+) [RHEA:35331]
  (S)-2,3,4,5-tetrahydrodipicolinate + NAD(+) + H2O = (2S,4S)-4-hydroxy-2,3,4,5-tetrahydrodipicolinate + NADH + H(+) [RHEA:35323]

Sub-pathway: LL-2,6-diaminopimelate from (S)-tetrahydrodipicolinate (succinylase route)
Step 1 of 3: 2,3,4,5-tetrahydropyridine-2,6-dicarboxylate N-succinyltransferase (EC 2.3.1.117). Genes: dapD (CR165_02860, A0A2U1VAK5)
  (S)-2,3,4,5-tetrahydrodipicolinate + succinyl-CoA + H2O = (S)-2-succinylamino-6-oxoheptanedioate + CoA [RHEA:17325]
Step 3 of 3: succinyl-diaminopimelate desuccinylase (EC 3.5.1.18). Genes: dapE (CR165_02865, A0A2U1VAG9)
  N-succinyl-(2S,6S)-2,6-diaminopimelate + H2O = (2S,6S)-2,6-diaminopimelate + succinate [RHEA:22608]

Sub-pathway: DL-2,6-diaminopimelate from LL-2,6-diaminopimelate
Step 1 of 1: diaminopimelate epimerase (EC 5.1.1.7). Genes: dapF (CR165_09490, A0A2U1V5B2)
  (2S,6S)-2,6-diaminopimelate = meso-2,6-diaminopimelate [RHEA:15393]

Sub-pathway: L-lysine from DL-2,6-diaminopimelate
Step 1 of 1: diaminopimelate decarboxylase (EC 4.1.1.20). Genes: lysA (CR165_10290, A0A2U1V506)
  meso-2,6-diaminopimelate + H(+) = L-lysine + CO2 [RHEA:15101]
